# Inositol phosphate metabolism - Thermoflavifilum sp.
KEGG pathway theo00562
Organism: Thermoflavifilum sp. (Prokaryotes > Bacteria > Bacteroidota > Thermoflavifilum)
Genes are placed on KEGG's reference pathway by orthology. The organism may not use every step.
Class: Metabolism > Carbohydrate metabolism

[Reactions]
* 1D-myo-Inositol 3-phosphate => myo-Inositol. 1D-myo-Inositol 3-phosphate + H2O <=> myo-Inositol + Orthophosphate (R01187, EC 3.1.3.25). Catalysed by myo-inositol-1(or 4)-monophosphatase: IMW88_03105.
* Inositol 1-phosphate => myo-Inositol. Inositol 1-phosphate + H2O <=> myo-Inositol + Orthophosphate (R01185, EC 3.1.3.25). Catalysed by myo-inositol-1(or 4)-monophosphatase: IMW88_03105.
* Glycerone phosphate => D-Glyceraldehyde 3-phosphate. D-Glyceraldehyde 3-phosphate <=> Glycerone phosphate (R01015, EC 5.3.1.1). Catalysed by triosephosphate isomerase (TIM): IMW88_10075.
* myo-Inositol 4-phosphate => myo-Inositol. myo-Inositol 4-phosphate + H2O <=> myo-Inositol + Orthophosphate (R01186, EC 3.1.3.25). Catalysed by myo-inositol-1(or 4)-monophosphatase: IMW88_03105.
